# RNA biosynthesis > DNA-dependent RNA polymerase (Pol) complexes > Pol IV catalytic components > subunit 2

Organism: Allium sativum
Source: MapMan bin assignment (PLAZA 5.0)

Genes assigned to this bin (1):
- Asa7G03802

Identifier: 15.1.4.2
Parent bin: RNA biosynthesis > DNA-dependent RNA polymerase (Pol) complexes > Pol IV catalytic components
